Trehalose biosynthesis I

Organism: Triticum aestivum
Source: Plant Reactome R-TAE-1119516; GO: trehalose biosynthetic process (GO:0005992)

Inferred computationally, by protein orthology, from the curated rice pathway; names of forms and residue numbers follow that pathway's proteins.

Parent pathway: Carbohydrate metabolism

Steps in order:

Reaction 1: alpha,alpha-trehalose-phosphate synthase (UDP-forming)
G6P + UDP-Glc => UDP + αα-T6P + H+
Compartment: cytosol
Catalyst: alpha,alpha-trehalose-phosphate synthase (UDP-forming), alpha,alpha-trehalose-phosphate synthase (UDP-forming) activity (EC 2.4.1.15)
Where:
  G6P = alpha-D-glucose 6-phosphate(2-)
  UDP-Glc = UDP-alpha-D-glucose(2-)
  αα-T6P = alpha,alpha-trehalose 6-phosphate
  alpha,alpha-trehalose-phosphate synthase (UDP-forming) = any of Homologues of trehalose-6-phosphate synthase (LOC_OS03G12360.1), Homologues of trehalose synthase (LOC_OS09G23350.1), Homologues of trehalose-6-phosphate synthase (LOC_OS05G44210.1), Homologues of trehalose-6-phosphate synthase (LOC_OS02G54820.1)
  Homologues of trehalose-6-phosphate synthase (LOC_OS03G12360.1) = any of LOC123098192, LOC123085122, LOC123092913
  Homologues of trehalose synthase (LOC_OS09G23350.1) = any of LOC123121462, TraesCS5B02G202200, LOC123103683
  Homologues of trehalose-6-phosphate synthase (LOC_OS05G44210.1) = any of LOC100270668, LOC123140281, LOC123063345
  Homologues of trehalose-6-phosphate synthase (LOC_OS02G54820.1) = any of LOC123138946, LOC123145852, LOC123128724
Next: step 2

Reaction 2: Trehalose-phosphatase
αα-T6P + H2O => alpha,alpha'-trehalose + Pi
Compartment: cytosol
Catalyst: Homologues of trehalose-phosphatase (LOC_Os10g40550), trehalose-phosphatase activity (EC 3.1.3.12)
Where:
  Homologues of trehalose-phosphatase (LOC_Os10g40550) = any of TraesCS1B02G224300, TraesCS1A02G210400, LOC123181612

Participating genes (15): LOC100270668, LOC123063345, LOC123085122, LOC123092913, LOC123098192, LOC123103683, LOC123121462, LOC123128724, LOC123138946, LOC123140281, LOC123145852, LOC123181612, TraesCS1A02G210400, TraesCS1B02G224300, TraesCS5B02G202200